A KEGG organism pathway
Organism: Ferribacterium limneticum (Prokaryotes > Bacteria > Betaproteobacteria > Ferribacterium)
Genes are placed on KEGG's reference pathway by orthology. The organism may not use every step.

[Reaction sequence 1]
1. D-Glucose 1-phosphate => dTDP-glucose. dTTP + D-Glucose 1-phosphate <=> Diphosphate + dTDP-glucose (R02328, EC 2.7.7.24). Catalysed by glucose-1-phosphate thymidylyltransferase: rfbA (KI610_10415).
2. dTDP-glucose => dTDP-4-oxo-6-deoxy-D-glucose. dTDP-glucose <=> dTDP-4-oxo-6-deoxy-D-glucose + H2O (R06513, EC 4.2.1.46). Catalysed by dTDP-glucose 4,6-dehydratase: rfbB (KI610_10405).
3. dTDP-4-oxo-6-deoxy-D-glucose <=> dTDP-4-dehydro-beta-L-rhamnose (R06514, EC 5.1.3.13). Catalysed by dTDP-4-dehydrorhamnose 3,5-epimerase: rfbC (KI610_10420).
4. dTDP-4-dehydro-beta-L-rhamnose => dTDP-L-rhamnose. dTDP-L-rhamnose + NADP+ <=> dTDP-4-dehydro-beta-L-rhamnose + NADPH + H+ (R02777, EC 1.1.1.133). Catalysed by dTDP-4-dehydrorhamnose reductase: rfbD (KI610_10410), rfbD (KI610_12670).

[Further reactions]
* D-Glucose 1-phosphate <=> D-Glucose 6-phosphate (R08639, EC 5.4.2.2). Catalysed by phosphoglucomutase: pgm (KI610_15205); phosphomannomutase / phosphoglucomutase: KI610_06520.
* 1D-myo-Inositol 3-phosphate => myo-Inositol. 1D-myo-Inositol 3-phosphate + H2O <=> myo-Inositol + Orthophosphate (R01187, EC 3.1.3.25). Catalysed by myo-inositol-1(or 4)-monophosphatase: KI610_14080.

Name of this pathway: Streptomycin biosynthesis - Ferribacterium limneticum
KEGG pathway fle00521
Class: Metabolism > Biosynthesis of other secondary metabolites

[Modules complete in this genome]
* dTDP-L-Rha biosynthesis, Glc-1P => dTDP-L-Rha (M00793)
